Organism: Flaviaesturariibacter aridisoli. Proteins placed by automatic annotation (unreviewed entries).

Member: glucuronate isomerase (EC 5.3.1.12). Genes: uxaC (E0486_05625, A0A4R4E426)
  aldehydo-D-galacturonate = keto-D-tagaturonate [RHEA:27702]
  D-glucuronate = D-fructuronate [RHEA:13049]

Pathway: pentose and glucuronate interconversion (carbohydrate metabolism) in Flaviaesturariibacter aridisoli.
